Tetrahydrofolylpolyglutamate biosynthesis in Cercospora berteroae

Class: Cofactor biosynthesis. Proteins placed by automatic annotation (unreviewed entries).

Member: tetrahydrofolate synthase (EC 6.3.2.17). Genes: CBER1_10421 (A0A2S6BY63), CBER1_11196 (A0A2S6BZG1)
  (6S)-5,6,7,8-tetrahydrofolyl-(gamma-L-Glu)(n) + L-glutamate + ATP = (6S)-5,6,7,8-tetrahydrofolyl-(gamma-L-Glu)(n+1) + ADP + phosphate + H(+) [RHEA:10580]
Other members. Genes: CBER1_08963 (A0A2S6BVW6)
